Pathway: Phosphotransferase system (PTS) - Serratia inhibens
KEGG pathway sply02060
Organism: Serratia inhibens (Prokaryotes > Bacteria > Enterobacteria > Serratia)
The steps and any description are KEGG's general ones. This genome's genes are matched to them by orthology.
Class: Environmental Information Processing > Membrane transport

The phosphoenolpyruvate (PEP)-dependent phosphotransferase system (PTS) is a major mechanism used by bacteria for uptake of carbohydrates, particularly hexoses, hexitols, and disaccharides, where the source of energy is from PEP. The PTS consists of two general components, enzyme I (EI) and histidine phosphocarrier protein (HPr), and of membrane-bound sugar specific permeases (enzymes II). Each enzyme II (EII) complex consists of one or two hydrophobic integral membrane domains (domains C and D) and two hydrophilic domains (domains A and B). EII complexes may exist as distinct proteins or as a single multidomain protein. The PTS catalyzes the uptake of carbohydrates and their conversion into their respective phosphoesters during transport. There are four successive phosphoryl transfers in the PTS. Initial autophosphorylation of EI, using PEP as a substrate, is followed by transfer of the phosphoryl group from EI to HPr. EIIA catalyzes the self-phosphoryl transfer from HPr after which the phosphoryl group is transferred to histidine or cysteine residues of EIIB. The sugar is transported through the membrane-bound EIIC and is phosphorylated by the appropriate sugar-specific EIIB.

[Interactions and regulation (reference wiring, genes placed by orthology)]
* ptsI_1 activates ptsH by phosphorylation.
* ptsH activates the complex of crr + ptsG_2, ptsG_1, the complex of malX/malP_3 + crr, sacX_2/Q5A_019310 [scrA], bglF_1/bglF_3, the complex of bglF_2 + crr, the complex of treB + crr, crr, the complex of chbC/licC_1/licC_2 + chbB/gmuB/licB + chbA_1/chbA_2/chbA_3, mtlA, the complex of manZ + manY + manX and the complex of ulaA + ulaC + ulaB by phosphorylation.
* The complex of crr + ptsG_2 is linked to D-Glucose 6-phosphate (relation type not given).
* The complex of manZ + manY + manX is linked to D-Mannose 6-phosphate (relation type not given).
* ptsG_1 is linked to N-Acetyl-D-glucosamine 6-phosphate (relation type not given).
* The complex of malX/malP_3 + crr is linked to Maltose 6'-phosphate/D-Glucose 6-phosphate (relation type not given).
* bglF_1/bglF_3 is linked to Arbutin 6-phosphate/Salicin 6-phosphate (relation type not given).
* sacX_2/Q5A_019310 [scrA] is linked to Sucrose 6-phosphate (relation type not given).
* The complex of bglF_2 + crr is linked to Arbutin 6-phosphate/Salicin 6-phosphate/6-Phospho-beta-D-glucosyl-(1,4)-D-glucose (relation type not given).
* crr is linked to N-Acetylmuramic acid 6-phosphate (relation type not given).
* The complex of treB + crr is linked to alpha,alpha'-Trehalose 6-phosphate (relation type not given).
* mtlA is linked to D-Mannitol 1-phosphate (relation type not given).
* The complex of ulaA + ulaC + ulaB is linked to L-Ascorbate 6-phosphate (relation type not given).
* The complex of chbC/licC_1/licC_2 + chbB/gmuB/licB + chbA_1/chbA_2/chbA_3 is linked to N,N'-Diacetylchitobiose 6'-phosphate/6-Phospho-beta-D-glucosyl-(1,4)-D-glucose (relation type not given).
* ptsI_1 activates fruB/ptsH by phosphorylation.
* fruB/ptsH activates fruA by phosphorylation.
* D-Glucose is linked to the complex of crr + ptsG_2 (relation type not given).
* D-Mannose is linked to the complex of manZ + manY + manX (relation type not given).
* lacC is linked to beta-D-Fructose 1,6-bisphosphate (relation type not given).
* N-Acetyl-D-glucosamine is linked to ptsG_1 (relation type not given).
* Maltose/D-Glucose is linked to the complex of malX/malP_3 + crr (relation type not given).
* ptsI_2 activates ptsO by phosphorylation.
* ptsO activates ptsN by phosphorylation.
* Sucrose is linked to sacX_2/Q5A_019310 [scrA] (relation type not given).
* Arbutin/Salicin is linked to bglF_1/bglF_3 (relation type not given).
* Arbutin/Salicin/Cellobiose is linked to the complex of bglF_2 + crr (relation type not given).
* Nitrogen is linked to ptsN (relation type not given).
* alpha,alpha-Trehalose is linked to the complex of treB + crr (relation type not given).
* N-Acetylmuramate is linked to crr (relation type not given).
* Mannitol is linked to mtlA (relation type not given).
* Ascorbate is linked to the complex of ulaA + ulaC + ulaB (relation type not given).
* Cellobiose/Chitobiose is linked to the complex of chbC/licC_1/licC_2 + chbB/gmuB/licB + chbA_1/chbA_2/chbA_3 (relation type not given).

[Genes]
* lacC (Q5A_017070): Tagatose-6-phosphate kinase [K00882; EC 2.7.1.56]
* malP_1 (Q5A_010075): alpha-glucoside PTS system EIICB component [K02750; EC 2.7.1.208, 2.7.1.-]
* malP_2 (Q5A_011820): alpha-glucoside PTS system EIICB component [K02750; EC 2.7.1.208, 2.7.1.-]
* bglF_2 (Q5A_002455): beta-glucoside (arbutin/salicin/cellobiose) PTS system EIICB component [K02753; EC 2.7.1.-]
* bglF_1 (Q5A_000505): beta-glucoside PTS system EIICBA component [K02757; EC 2.7.1.-]
* bglF_3 (Q5A_011945): beta-glucoside PTS system EIICBA component [K02757; EC 2.7.1.-]
* chbA_1 (Q5A_012725): cellobiose PTS system EIIA component [K02759; EC 2.7.1.196, 2.7.1.205]
* chbA_2 (Q5A_022150): cellobiose PTS system EIIA component [K02759; EC 2.7.1.196, 2.7.1.205]
* chbA_3 (Q5A_023895): cellobiose PTS system EIIA component [K02759; EC 2.7.1.196, 2.7.1.205]
* chbB (Q5A_003655): cellobiose PTS system EIIB component [K02760; EC 2.7.1.196, 2.7.1.205]
* gmuB (Q5A_012710): cellobiose PTS system EIIB component [K02760; EC 2.7.1.196, 2.7.1.205]
* licB (Q5A_022160): cellobiose PTS system EIIB component [K02760; EC 2.7.1.196, 2.7.1.205]
* chbC (Q5A_003660): cellobiose PTS system EIIC component [K02761]
* licC_1 (Q5A_012715): cellobiose PTS system EIIC component [K02761]
* licC_2 (Q5A_022155): cellobiose PTS system EIIC component [K02761]
* fruA (Q5A_017065): PTS system fructose-specific EIIBC component [K02770; EC 2.7.1.202]
* crr (Q5A_018245): Glucose-specific phosphotransferase enzyme IIA component [K02777; EC 2.7.1.-]
* ptsG_2 (Q5A_009490): PTS system glucose-specific EIICB component [K02779; EC 2.7.1.199]
* ptsH (Q5A_018235): phosphocarrier protein HPr [K02784]
* malX (Q5A_011625): PTS system maltose- and glucose-specific EIICB component [K02791; EC 2.7.1.199, 2.7.1.208]
* malP_3 (Q5A_019125): PTS system maltose-specific EIICB component [K02791; EC 2.7.1.199, 2.7.1.208]
* manX (Q5A_014735): PTS system mannose-specific EIIAB component [K02794; EC 2.7.1.191]
* manY (Q5A_014740): Mannose permease IIC component [K02795]
* manZ (Q5A_014745): Mannose permease IID component [K02796]
* mtlA (Q5A_000155): PTS system mannitol-specific EIICBA component [K02800; EC 2.7.1.197]
* ptsG_1 (Q5A_006160): PTS system glucose-specific EIICBA component [K02804; EC 2.7.1.193]
* ptsN (Q5A_022765): nitrogen PTS system EIIA component [K02806; EC 2.7.1.-]
* Q5A_019310: sucrose PTS system EIIBCA or EIIBC component [K02810; EC 2.7.1.211]
* sacX_2 (Q5A_022070): sucrose PTS system EIIBCA or EIIBC component [K02810; EC 2.7.1.211]
* treB (Q5A_002255): trehalose PTS system EIIBC or EIIBCA component [K02819; EC 2.7.1.201]
* ulaC (Q5A_011575): Ascorbate-specific phosphotransferase enzyme IIA component [K02821; EC 2.7.1.194]
* ulaB (Q5A_011595): Ascorbate-specific phosphotransferase enzyme IIB component [K02822; EC 2.7.1.194]
* ulaA (Q5A_011590): Ascorbate-specific permease IIC component UlaA [K03475]
* ptsI_1 (Q5A_018240): phosphoenolpyruvate-protein phosphotransferase (PTS system enzyme I) [K08483; EC 2.7.3.9]
* ptsI_2 (Q5A_020185): phosphotransferase system, enzyme I, PtsP [K08484; EC 2.7.3.9]
* ptsO (Q5A_022775): phosphocarrier protein NPr [K08485]
* fruB (Q5A_017075): multiphosphoryl transfer protein [K11183; EC 2.7.1.202]
